# Terpenoid backbone biosynthesis - Candidatus Lokiarchaeum ossiferum
KEGG pathway lob00900
Organism: Candidatus Lokiarchaeum ossiferum (Prokaryotes > Archaea > Promethearchaeota > Lokiarchaeum)
Projected from a reference pathway through KEGG orthologs, so not all of it need apply to this organism.
Class: Metabolism > Metabolism of terpenoids and polyketides

C10-C20 isoprenoid biosynthesis, bacteria (module M00364, complete in this genome):
1) Dimethylallyl diphosphate + Isopentenyl diphosphate => Geranyl diphosphate. Dimethylallyl diphosphate + Isopentenyl diphosphate <=> Diphosphate + Geranyl diphosphate (R01658, EC 2.5.1.1). Catalysed by geranylgeranyl diphosphate synthase, type I: NEF87_003595, NEF87_003780.
2) Geranyl diphosphate + Isopentenyl diphosphate => trans,trans-Farnesyl diphosphate. Geranyl diphosphate + Isopentenyl diphosphate <=> Diphosphate + trans,trans-Farnesyl diphosphate (R02003, EC 2.5.1.10). Catalysed by geranylgeranyl diphosphate synthase, type I: NEF87_003595, NEF87_003780.
3) trans,trans-Farnesyl diphosphate + Isopentenyl diphosphate => Geranylgeranyl diphosphate. trans,trans-Farnesyl diphosphate + Isopentenyl diphosphate <=> Diphosphate + Geranylgeranyl diphosphate (R02061, EC 2.5.1.29). Catalysed by geranylgeranyl diphosphate synthase, type I: NEF87_003595, NEF87_003780.

C5 isoprenoid biosynthesis, mevalonate pathway (module M00095, partly present):
1) Acetyl-CoA <=> Acetoacetyl-CoA. 2 Acetyl-CoA <=> CoA + Acetoacetyl-CoA (R00238, EC 2.3.1.9). Catalysed by acetyl-CoA C-acetyltransferase: NEF87_001581, NEF87_002392, NEF87_002423, NEF87_002606.
2) Acetoacetyl-CoA + Acetyl-CoA => (S)-3-Hydroxy-3-methylglutaryl-CoA. (S)-3-Hydroxy-3-methylglutaryl-CoA + CoA <=> Acetyl-CoA + H2O + Acetoacetyl-CoA (R01978, EC 2.3.3.10). Catalysed by hydroxymethylglutaryl-CoA synthase: NEF87_003601, NEF87_002607.
3) (S)-3-Hydroxy-3-methylglutaryl-CoA => (R)-Mevalonate. Reaction R02082. No gene is listed for this step.
4) (R)-Mevalonate => (R)-5-Phosphomevalonate. ATP + (R)-Mevalonate <=> ADP + (R)-5-Phosphomevalonate (R02245, EC 2.7.1.36). Catalysed by mevalonate kinase: NEF87_003598.
5) (R)-5-Phosphomevalonate => (R)-5-Diphosphomevalonate. Reaction R03245. No gene is listed for this step.
6) (R)-5-Diphosphomevalonate => Isopentenyl diphosphate. ATP + (R)-5-Diphosphomevalonate <=> ADP + Orthophosphate + Isopentenyl diphosphate + CO2 (R01121, EC 4.1.1.33). Catalysed by diphosphomevalonate decarboxylase: NEF87_003600.
7) Isopentenyl diphosphate <=> Dimethylallyl diphosphate (R01123, EC 5.3.3.2). Catalysed by isopentenyl-diphosphate Delta-isomerase: NEF87_003596, NEF87_004204.

Further reactions:
- Isopentenyl phosphate => Isopentenyl diphosphate. ATP + Isopentenyl phosphate <=> ADP + Isopentenyl diphosphate (R10093, EC 2.7.4.26). Catalysed by isopentenyl phosphate kinase: NEF87_003597.
- Geranylgeranyl diphosphate => tritrans,heptacis-Undecaprenyl diphosphate. Geranylgeranyl diphosphate + 7 Isopentenyl diphosphate <=> 7 Diphosphate + tritrans,heptacis-Undecaprenyl diphosphate (R09730, EC 2.5.1.89). Catalysed by tritrans,polycis-undecaprenyl-diphosphate synthase [geranylgeranyl-diphosphate specific]: NEF87_003594.

Other genes on the map:
- NEF87_003599: 3-hydroxy-3-methylglutaryl-coenzyme

Modules complete in this genome:
- C10-C20 isoprenoid biosynthesis, bacteria (M00364)
- C10-C20 isoprenoid biosynthesis, archaea (M00365)
